One subsystem of AGORA2 Escherichia fergusonii ATCC 35469, a genome-scale metabolic model of Escherichia fergusonii ATCC 35469, version 2.01: 14 reactions and 23 genes.

1. 3, 4-Dihydroxyphenylethyleneglycol:NAD+ Oxidoreductase, EC 1.1.1.1
   3,4-Dihydroxymandelaldehyde + H+ + NADH <=> 3,4-Dihydroxyphenylethyleneglycol + NAD+  (cytosol)
   Genes: g.2499.peg.3793 or g.2499.peg.882 or g.2499.peg.2077 or g.2499.peg.3337 or g.2499.peg.2635 or g.2499.peg.126

2. 3-Hydroxyphenylacetate,NADH:oxygen oxidoreductase (3-hydroxylating), EC 1.14.13.3
   3-Hydroxyphenylacetate + H+ + NADH + O2 => (3,4-dihydroxyphenyl)acetate + H2O + NAD+  (cytosol)
   Genes: g.2499.peg.2905

3. 3,4-dihydroxyphenylacetate 2,3-dioxygenase, EC 1.13.11.15
   (3,4-dihydroxyphenyl)acetate + O2 => 5-Carboxymethyl-2-hydroxymuconate semialdehyde + H+  (cytosol)
   Genes: g.2499.peg.2160 or g.2499.peg.2160

4. 4 carboxy 2 hydroxymuconate 6 semialdehyde dehydrogenase, EC 1.1.1.312
   5-Carboxymethyl-2-hydroxymuconate semialdehyde + H2O + NAD+ => 5-Carboxymethyl-2-hydroxymuconate + 2 H+ + NADH  (cytosol)
   Genes: g.2499.peg.2009

5. 5 carboxymethyl 2 hydroxymuconate delta isomerase, EC 5.3.3.10
   5-Carboxymethyl-2-hydroxymuconate <=> 5-Carboxy-2-oxohept-3-enedioate  (cytosol)
   Genes: g.2499.peg.2311

6. 4-hydroxyphenylacetate,nadh[c]:oxygen oxidoreductase (3-hydroxylating), EC 1.14.13.3
   4-hydroxyphenylacetate + H+ + NADH + O2 => (3,4-dihydroxyphenyl)acetate + H2O + NAD+  (cytosol)
   Genes: g.2499.peg.2905

7. Arogenate dehydrogenase (NAD+), EC 1.3.1.43
   L-Arogenate + NAD+ <=> CO2 + NADH + L-tyrosine  (cytosol)
   Genes: 585054.5.468_10_23.peg

8. 2-iminoacetate synthase
   S-Adenosyl-L-methionine + NADPH + L-tyrosine <=> 5-Deoxyadenosine + H+ + Iminoglycine + L-methionine + NADP+ + p-Cresol  (cytosol)
   Genes: 585054.5.3627.peg

9. Tyrosine Transaminase, EC 2.6.1.1, 2.6.1.5, 2.6.1.57, 2.6.1.9
   2-Oxoglutarate + L-tyrosine <=> 3-(4-hydroxyphenyl)pyruvate + L-glutamate  (cytosol)
   Genes: 585054.5.1032_21.peg or 585054.5.1462_21.peg or 585054.5.2023_20.peg or 585054.5.2987_21.peg or 585054.5.3670_21.peg or 585054.5.397_21.peg or 585054.5.3981_16.peg

10. 4-Hydroxyphenylpyruvate:Oxygen Oxidoreductase, EC 1.13.11.27
   3-(4-hydroxyphenyl)pyruvate + O2 => CO2 + homogentisate  (cytosol)
   Genes: g.2499.peg.3417 or g.2499.peg.3417

11. 2-oxo-hept-3-ene-1,7-dioate hydratase, EC 4.2.1.-
   2-Oxohept-3-ene-1,7-dioate + H2O => 2,4-Dihydroxyhept-2-enedioate  (cytosol)
   Genes: g.2499.peg.2564

12. prephenate dehydrogenase, EC 1.3.1.12
   NAD+ + Prephenate => 3-(4-hydroxyphenyl)pyruvate + CO2 + NADH  (cytosol)
   Genes: 585054.5.468_10_23.peg

13. PrephenateNADP+ oxidoreductase(decarboxylating), EC 1.3.1.13
   NADP+ + Prephenate => 3-(4-hydroxyphenyl)pyruvate + CO2 + NADPH  (cytosol)
   Genes: g.2499.peg.3712

14. Tyramine:Oxygen Oxidoreductase (Deaminating) (Flavin-Containing) (Cytosol), EC 1.4.3.21, 1.4.3.4, 1.4.9.2, 1.4.99.4
   H2O + O2 + Tyramine => (4-hydroxyphenyl)acetaldehyde + Hydrogen peroxide + Ammonium  (cytosol)
   Genes: g.2499.peg.609

Subsystem: Tyrosine metabolism